Organism: Halalkalibacter hemicellulosilyticusJCM 9152. Proteins placed by automatic annotation (unreviewed entries).

Sub-pathway: dimethylallyl diphosphate from (2E)-4-hydroxy-3-methylbutenyl diphosphate
Step 1 of 1: 4-hydroxy-3-methylbut-2-enyl diphosphate reductase (EC 1.17.7.4). Genes: ispH (JCM9152_2109, W4QGB2)
  isopentenyl diphosphate + 2 oxidized [2Fe-2S]-[ferredoxin] + H2O = (2E)-4-hydroxy-3-methylbut-2-enyl diphosphate + 2 reduced [2Fe-2S]-[ferredoxin] + 2 H(+) [RHEA:24488]
  dimethylallyl diphosphate + 2 oxidized [2Fe-2S]-[ferredoxin] + H2O = (2E)-4-hydroxy-3-methylbut-2-enyl diphosphate + 2 reduced [2Fe-2S]-[ferredoxin] + 2 H(+) [RHEA:24825]

Pathway: dimethylallyl diphosphate biosynthesis (isoprenoid biosynthesis) in Halalkalibacter hemicellulosilyticusJCM 9152.
